Organism: Hansenula ciferrii. Proteins placed by automatic annotation (unreviewed entries).

Member: ribonucleoside-diphosphate reductase (EC 1.17.4.1). Genes: BN7_3304 (K0KF44), RNR3 (BN7_3400, K0KLJ7)
  a 2'-deoxyribonucleoside 5'-diphosphate + [thioredoxin]-disulfide + H2O = a ribonucleoside 5'-diphosphate + [thioredoxin]-dithiol [RHEA:23252]

Pathway: DNA replication (genetic information processing) in Hansenula ciferrii.
